HOXC8: predicted functional interactions
Reactome functional interaction network. Organism: Homo sapiens.

- HOXC8 has a predicted functional interaction (classifier score) with FOXE3 (0.90), HES6 (0.91), HESX1 (0.93), HOXB4 (0.93), HOXB6 (0.89), HOXC6 (0.91), HOXC9 (0.88), HOXD3 (0.92), LHX2 (0.92), PAX5 (0.91), POU6F2 (0.96), PRDM6 (0.91), SMAD1 (0.89), TBX22 (0.91), TLE3 (0.91), TLE5 (0.91), ZFP90 (0.91), ZNF34 (0.91).